Methionine biosynthesis in Fannyhessea vaginae FDAARGOS 934

Genome GCF_016026575.1 (Actinomycetota); 1 of 10 orthologous groups present.

- MetK, S-adenosylmethionine synthetase (COG0192; EC 2.5.1.6): I6G91_RS02685 (WP_006303265.1, 417 aa)
  L-methionine + ATP + H2O = S-adenosyl-L-methionine + phosphate + diphosphate
Not found in this genome: ThrA (COG0460), MetA (COG1897), MetC (COG0626), MET2 (COG2021), MET17 (COG2873), MetE (COG0620), MetH1 (COG0646), MetH2 (COG1410), MetK2 (COG1812)
